Pathway: Fatty acid degradation - Erysipelothrix amsterdamensis
KEGG pathway eams00071
Organism: Erysipelothrix amsterdamensis (Prokaryotes > Bacteria > other Bacillota > Erysipelothrix)
The steps and any description are KEGG's general ones. This genome's genes are matched to them by orthology.
Only part of this genome's gene assignments is listed here.
Class: Metabolism > Lipid metabolism

Reactions:
Primary alcohol <=> Aldehyde. Primary alcohol + NAD+ <=> Aldehyde + NADH + H+ (R00623, EC 1.1.1.1). Catalysed by acetaldehyde dehydrogenase / alcohol dehydrogenase: adhE (ERYAMS_01468).
